Tricarboxylic acid cycle in Sphingomonas endophytica

Class: Carbohydrate metabolism. Proteins placed by automatic annotation (unreviewed entries).

Sub-pathway: isocitrate from oxaloacetate
Step 1 of 2: citrate synthase (unknown stereospecificity) (EC 2.3.3.16); citrate (Si)-synthase (EC 2.3.3.1). Genes: gltA (NS334_01395, A0A147I9P1)
  oxaloacetate + acetyl-CoA + H2O = citrate + CoA + H(+) [RHEA:16845]
Step 2 of 2: aconitate hydratase (EC 4.2.1.3); 2-methylisocitrate dehydratase (EC 4.2.1.99). Genes: NS334_14000 (A0A147HXV7)
  citrate = D-threo-isocitrate [RHEA:10336]
  (2S,3R)-3-hydroxybutane-1,2,3-tricarboxylate = 2-methyl-cis-aconitate + H2O [RHEA:17941]

Sub-pathway: succinate from succinyl-CoA (ligase route)
Step 1 of 1: succinate--CoA ligase (ADP-forming) (EC 6.2.1.5); succinate--CoA ligase (GDP-forming) (EC 6.2.1.4). Genes: sucD (NS334_08675, A0A147I3I4)
  succinate + ATP + CoA = succinyl-CoA + ADP + phosphate [RHEA:17661]
  GTP + succinate + CoA = succinyl-CoA + GDP + phosphate [RHEA:22120]
Step 1 of 1: succinate--CoA ligase (ADP-forming) (EC 6.2.1.5); succinate--CoA ligase (GDP-forming) (EC 6.2.1.4); malate--CoA ligase (EC 6.2.1.9). Genes: sucC (NS334_02840, A0A147I7U4)
  succinate + ATP + CoA = succinyl-CoA + ADP + phosphate [RHEA:17661]
  GTP + succinate + CoA = succinyl-CoA + GDP + phosphate [RHEA:22120]
  (S)-malate + ATP + CoA = (S)-malyl-CoA + ADP + phosphate [RHEA:26193]

Sub-pathway: fumarate from succinate (eukaryal route)
Step 1 of 1: succinate dehydrogenase (EC 1.3.5.1). Genes: NS334_13215 (A0A147HYV2), NS334_08695 (A0A147I3T2)
  a quinone + succinate = fumarate + a quinol [RHEA:40523]

Sub-pathway: (S)-malate from fumarate
Step 1 of 1: fumarate hydratase (EC 4.2.1.2). Genes: fumC (NS334_12725, A0A147HZF1)
  (S)-malate = fumarate + H2O [RHEA:12460]

Not placed at a step:
Other members. Genes: NS334_13210 (A0A147HYQ9)
